Pathway: Ribosome biogenesis in eukaryotes - Phaeoacremonium minimum
KEGG pathway tmn03008
Organism: Phaeoacremonium minimum (Eukaryotes > Fungi > Ascomycetes > Sordariomycetes)
The steps and any description are KEGG's general ones. This genome's genes are matched to them by orthology.
Class: Genetic Information Processing > Translation

Ribosomes are the cellular factories responsible for making proteins. In eukaryotes, ribosome biogenesis involves the production and correct assembly of four rRNAs and about 80 ribosomal proteins. It requires hundreds of factors not present in the mature particle. In the absence of these proteins, ribosome biogenesis is stalled and cell growth is terminated even under optimal growth conditions. The primary pre-rRNA transcript is assembled into the 90S pre-ribosome, which contains both 40S and 60S assembly factors. Within this complex, the pre-rRNA is cleaved. pre-60S ribosomes are subjected to several sequential processing steps in the nucleoplasm involving numerous assembly intermediates before it is exported to the cytoplasm and matured into the 60S ribosomal subunit. The pre-40S ribosome is matured to the small ribosomal subunit in the cytoplasm by cleavage.

[Genes]
  UCRPA7_2290: putative casein kinase ii subunit beta-1 protein [K03115]
  UCRPA7_3647: putative casein kinase ii subunit alpha protein [K03097; EC 2.7.11.1]
  UCRPA7_1813: putative meiotic recombination protein dmc1 protein [K14545]
  UCRPA7_4251: putative small nucleolar ribonucleoprotein complex component protein [K14546]
  UCRPA7_3738: putative u3 small nucleolar rna-associated protein [K14548]
  UCRPA7_2602: putative u3 small nucleolar rna-associated protein 15 protein [K14549]
  UCRPA7_6681: putative u3 small nucleolar rna-associated protein 10 protein [K14550]
  UCRPA7_5941: putative wd repeat-containing protein [K14552]
  UCRPA7_2569: putative u3 small nucleolar rna-associated protein [K14553]
  UCRPA7_5516: putative wd repeat containing protein 36 protein [K14554]
  UCRPA7_6730: putative wd domain-containing protein [K14556]
  UCRPA7_6048: putative u3 small nucleolar rna-associated protein 6 protein [K14557]
  UCRPA7_3037: putative periodic tryptophan protein 2 protein [K14558]
  UCRPA7_4158: putative u3 small nucleolar ribonucleoprotein mpp10 protein [K14559]
  UCRPA7_954: putative u3 small nucleolar ribonucleoprotein imp3 protein [K14560]
  UCRPA7_1706: putative u3 small nucleolar ribonucleoprotein imp4 protein [K14561]
  UCRPA7_8392: putative fibrillarin protein [K14563; EC 2.1.1.-]
  UCRPA7_3244: putative protein sik1 protein [K14564]
  UCRPA7_1045: putative nucleolar protein nop58 protein [K14565]
  UCRPA7_3452: putative snrnp and snornp protein [K12845]
  UCRPA7_3051: putative centromere microtubule-binding protein cbf5 protein [K11131; EC 5.4.99.-]
  UCRPA7_1595: putative h aca ribonucleoprotein complex subunit 2 protein [K11129]
  UCRPA7_1928: putative h aca ribonucleoprotein complex subunit 1 protein [K11128]
  UCRPA7_3505: putative h aca ribonucleoprotein complex subunit 3 protein [K11130]
  UCRPA7_5847: putative rrna-processing protein fcf1 protein [K14566]
  UCRPA7_4705: putative small nucleolar ribonucleoprotein complex subunit utp14 protein [K14567]
  UCRPA7_1956: putative nucleolar essential protein 1 protein [K14568; EC 2.1.1.260]
  UCRPA7_6875: putative gtp binding protein bms1 protein [K14569]
  UCRPA7_3755: putative nucleolar atpase protein [K14521; EC 2.3.1.-]
  UCRPA7_2449: putative rna-3 -phosphate cyclase family protein [K11108]
  UCRPA7_7061: putative ribonuclease p protein subunit p29 protein [K03538; EC 3.1.26.5]
  UCRPA7_3005: putative rpp14 family protein [K03537; EC 3.1.26.5]
  UCRPA7_4802: putative ribonuclease p subunit pop7 protein [K14526; EC 3.1.26.5]
  UCRPA7_4009: putative rnase p subunit p30 protein [K03539; EC 3.1.26.5]
  UCRPA7_1629: hypothetical protein [K14532]
  UCRPA7_1094: putative rna exonuclease protein [K14570; EC 3.1.-.-]
  UCRPA7_7469: putative rna exonuclease protein [K14570; EC 3.1.-.-]
  UCRPA7_2038: putative rna exonuclease protein [K13288; EC 3.1.-.-]
  UCRPA7_5822: putative 5 -3 exoribonuclease 1 protein [K12618; EC 3.1.13.-]
  UCRPA7_7491: putative 5 -3 exoribonuclease 2 protein [K12619; EC 3.1.13.-]
  UCRPA7_7952: putative nucleolar gtp-binding protein 1 protein [K06943]
  UCRPA7_5667: putative nucleolar gtp-binding protein 2 protein [K14537]
  UCRPA7_2049: putative nuclear gtp-binding protein nug1 protein [K14538]
  UCRPA7_5106: putative aaa family atpase 60s ribosome export protein [K14571]
  UCRPA7_1431: putative midasin protein [K14572]
  UCRPA7_806: putative nucleolar protein 4 protein [K14573]
  UCRPA7_3506: putative 20s-pre-rrna d-site endonuclease nob1 protein [K11883]
  UCRPA7_4861: putative casein kinase i protein [K14758; EC 2.7.11.1]
  UCRPA7_7565: putative gtp-binding nuclear protein gsp1 ran protein [K07936]
  UCRPA7_5086: putative exportin-1 protein [K14290]
  UCRPA7_7067: putative nonsense-mediated mrna decay protein 3 protein [K07562]
  UCRPA7_3967: putative mrna export factor mex67 protein [K14284]
  UCRPA7_6955: putative nuclear transport factor 2 domain-containing protein [K14285]
  UCRPA7_6336: putative eukaryotic translation initiation factor 6 protein [K03264]
  UCRPA7_6351: putative shwachman-bodian-diamond syndrome protein [K14574]
  UCRPA7_2893: putative elongation factor 2 protein [K14536; EC 3.6.5.-]
  UCRPA7_7849: putative ribosome biogenesis gtpase protein [K14539; EC 3.6.1.-]
  UCRPA7_7896: putative aaa family atpase protein [K14575]
  UCRPA7_8361: putative pos9-activating factor fap7 protein [K18532; EC 2.7.4.3]
  UCRPA7_6221: putative serine threonine-protein kinase rio1 protein [K07178; EC 2.7.11.1]
  UCRPA7_5538: putative rio1 family protein [K07179; EC 2.7.11.1]

[Related pathways]
  Ribosome
